A KEGG organism pathway
Organism: Bifidobacterium subtile (Prokaryotes > Bacteria > Actinomycetota > Bifidobacterium)
Derived from the reference map by orthology, which does not show that the pathway is active here.

## Reactions
5-Aminopentanoate <=> 5-Oxopentanoate. 5-Aminopentanoate + 2-Oxoglutarate <=> 5-Oxopentanoate + L-Glutamate (R02274, EC 2.6.1.48). Catalysed by 4-aminobutyrate aminotransferase / (S)-3-amino-2-methylpropionate transaminase / 5-aminovalerate transaminase: gabT (BS3272_11015).
5-Oxopentanoate <=> Glutarate. 5-Oxopentanoate + NAD+ + H2O <=> Glutarate + NADH + H+ (R02401, EC 1.2.1.20). Catalysed by succinate-semialdehyde dehydrogenase / glutarate-semialdehyde dehydrogenase: BS3272_02155.
Acetoacetyl-CoA => Acetyl-CoA. 2 Acetyl-CoA <=> CoA + Acetoacetyl-CoA (R00238, EC 2.3.1.9). Catalysed by acetyl-CoA C-acetyltransferase: BS3272_07705.
Enzyme N6-(dihydrolipoyl)lysine => Enzyme N6-(lipoyl)lysine. Enzyme N6-(dihydrolipoyl)lysine + NAD+ <=> Enzyme N6-(lipoyl)lysine + NADH + H+ (R07618, EC 1.8.1.4). Catalysed by dihydrolipoyl dehydrogenase: BS3272_05900.

The pathway described above: Lysine degradation - Bifidobacterium subtile
KEGG pathway bsue00310
Class: Metabolism > Amino acid metabolism
